RNA processing > pre-mRNA splicing > U6-associated LSm accessory ribonucleoprotein complex > component LSm5
Solanum lycopersicum, MapMan bin assignment (PLAZA 5.0)

Identifier: 16.2.3.5
Parent bin: RNA processing > pre-mRNA splicing > U6-associated LSm accessory ribonucleoprotein complex

Genes assigned to this bin (1):
- LOC101256523 (sm-like protein LSM5)
